Type X secretion system in Pseudohalocynthiibacter aestuariivivens RR4-35

Genome GCF_011040495.1 (Alphaproteobacteria); 1 of 6 orthologous groups present.

- ZliS, Type X secretion system component, combines lysozyme-like N-acetylmuramidase GH108 and peptidoglycan hydrolase domains (COG3926): G5B38_RS00725 (WP_165191954.1, 203 aa)
Not found in this genome: ChiW (COG6077), ChiX (COG6078), ChiY (COG6079), ChiZ (COG6080), LydA (COG6081)
